Butanoate metabolism in Alkalicoccus daliensis

Class: Lipid metabolism. Proteins placed by automatic annotation (unreviewed entries).

Other members. Genes: SAMN04488053_11714 (A0A1H0KCN8)
